FoF1-type ATP synthase in Oceanihabitans IOP 32

Genome GCF_009498295.1 (Bacteroidota); 8 of 12 orthologous groups present.

- AtpA, FoF1-type ATP synthase, alpha subunit (COG0056; EC 7.1.2.2): FEZ18_RS06150 (WP_153267506.1, 528 aa)
  ATP + H2O + 4 H(+)(in) = ADP + phosphate + 5 H(+)(out)
- AtpD, FoF1-type ATP synthase, beta subunit (COG0055; EC 7.1.2.2): FEZ18_RS07625 (WP_153267771.1, 502 aa)
  ATP + H2O + 4 H(+)(in) = ADP + phosphate + 5 H(+)(out)
- AtpG, FoF1-type ATP synthase, gamma subunit (COG0224; EC 7.1.2.2): FEZ18_RS06145 (WP_153267505.1, 290 aa)
  ATP + H2O + 4 H(+)(in) = ADP + phosphate + 5 H(+)(out)
- AtpH, FoF1-type ATP synthase, delta subunit (COG0712; EC 7.1.2.2): FEZ18_RS06155 (WP_153267507.1, 178 aa)
  ATP + H2O + 4 H(+)(in) = ADP + phosphate + 5 H(+)(out)
- AtpC, FoF1-type ATP synthase, epsilon subunit (COG0355; EC 7.1.2.2): FEZ18_RS07630 (WP_153267772.1, 92 aa)
  ATP + H2O + 4 H(+)(in) = ADP + phosphate + 5 H(+)(out)
- AtpB, FoF1-type ATP synthase, membrane subunit a (COG0356; EC 7.1.2.2): FEZ18_RS06170 (WP_153267510.1, 369 aa)
  ATP + H2O + 4 H(+)(in) = ADP + phosphate + 5 H(+)(out)
- AtpF, FoF1-type ATP synthase, membrane subunit b or b' (COG0711; EC 7.1.2.2): FEZ18_RS06160 (WP_153267508.1, 166 aa)
  ATP + H2O + 4 H(+)(in) = ADP + phosphate + 5 H(+)(out)
- AtpE, FoF1-type ATP synthase, membrane subunit c/Archaeal/vacuolar-type H+-ATPase, subunit K (COG0636; EC 7.1.2.2): FEZ18_RS06165 (WP_153267509.1, 62 aa)
  ATP + H2O + 4 H(+)(in) = ADP + phosphate + 5 H(+)(out)
Not found in this genome: AtpI (COG3312), AtpZ (COG5336), Atp1 (COG5756), AtpR (COG5757)
